One subsystem of EMBL GEMs Novosphingobium naphthalenivorans NBRC 102051, a genome-scale metabolic model of Novosphingobium naphthalenivorans NBRC 102051: 19 reactions and 21 genes.
The model file names no subsystems; reactions are grouped by the subsystem or pathway that their identifiers have in BiGG, VMH, KEGG or MetaCyc, so a group may be only a fragment of its pathway.

- D-Erythrose 4-phosphate + H2O + Phosphoenolpyruvate => 2-Dehydro-3-deoxy-D-arabino-heptonate 7-phosphate + Phosphate in the cytosol. 3-deoxy-D-arabino-heptulosonate 7-phosphate synthetase (EC 2.5.1.54), encoded by WP_067732918.1.
- 2-Dehydro-3-deoxy-D-arabino-heptonate 7-phosphate => 3-Dehydroquinate + Phosphate in the cytosol. 3-dehydroquinate synthase (EC 4.2.3.4), encoded by WP_067736394.1 or WP_067736397.1.
- 3-Dehydroquinate => 3-Dehydroshikimate + H2O in the cytosol. 3-dehydroquinate dehydratase, irreversible (EC 4.2.1.10), encoded by WP_067732758.1 or WP_067734840.1.
- 3-Dehydroshikimate + H+ + NADPH <=> NADP+ + Shikimate in the cytosol. Shikimate dehydrogenase (EC 1.1.1.282), encoded by WP_067732163.1.
- ATP + Shikimate => ADP + H+ + Shikimate 5-phosphate in the cytosol. Shikimate kinase (EC 2.7.1.71), encoded by WP_067736397.1.
- Phosphoenolpyruvate + Shikimate 5-phosphate <=> 5-O-(1-Carboxyvinyl)-3-phosphoshikimate + Phosphate in the cytosol. 3-phosphoshikimate 1-carboxyvinyltransferase (EC 2.5.1.19), encoded by WP_084384729.1.
- 5-O-(1-Carboxyvinyl)-3-phosphoshikimate => Chorismate + Phosphate in the cytosol. Chorismate synthase (EC 4.2.3.5), encoded by WP_067736942.1.
- Chorismate + L-Glutamine => Anthranilate + L-Glutamate + H+ + Pyruvate in the cytosol. Anthranilate synthase (EC 4.1.3.27), encoded by WP_067732020.1 and WP_067732023.1.
- Anthranilate + 5-Phospho-alpha-D-ribose 1-diphosphate => Diphosphate + N-(5-Phospho-D-ribosyl)anthranilate in the cytosol. Anthranilate phosphoribosyltransferase (EC 2.4.2.18), encoded by WP_067732025.1.
- N-(5-Phospho-D-ribosyl)anthranilate => 1-(2-Carboxyphenylamino)-1-deoxy-D-ribulose 5-phosphate in the cytosol. Phosphoribosylanthranilate isomerase (irreversible) (EC 5.3.1.24), encoded by WP_067736156.1.
- 1-(2-Carboxyphenylamino)-1-deoxy-D-ribulose 5-phosphate + H+ => C'-(3-Indolyl)-glycerol 3-phosphate + CO2 + H2O in the cytosol. Indole-3-glycerol-phosphate synthase (EC 4.1.1.48), encoded by WP_067732027.1.
- C'-(3-Indolyl)-glycerol 3-phosphate + L-Serine => Glyceraldehyde 3-phosphate + H2O + L-Tryptophan in the cytosol. Tryptophan synthase (indoleglycerol phosphate) (EC 4.2.1.20), encoded by WP_067736164.1 and WP_067736170.1.
- C'-(3-Indolyl)-glycerol 3-phosphate => Glyceraldehyde 3-phosphate + Indole in the cytosol. Tryptophan synthase (indoleglycerol phosphate) (EC 4.2.1.20), encoded by WP_067736170.1.
- Indole + L-Serine => H2O + L-Tryptophan in the cytosol. Tryptophan synthase (indole) (EC 4.2.1.20), encoded by WP_067736164.1.
- 2-Oxoglutarate + L-Phenylalanine <=> L-Glutamate + Phenylpyruvate in the cytosol. Phenylalanine transaminase (EC 2.6.1.9), encoded by WP_067732351.1 or WP_067734538.1 or WP_067737738.1.
- 2-Oxoglutarate + L-Tyrosine <=> 3-(4-Hydroxyphenyl)pyruvate + L-Glutamate in the cytosol. Tyrosine transaminase (EC 2.6.1.1, 2.6.1.5, 2.6.1.57), encoded by WP_067732351.1 or WP_067734538.1 or WP_067737738.1.
- Chorismate => Prephenate in the cytosol. Chorismate mutase (EC 5.4.99.5), encoded by WP_067734729.1.
- NAD+ + Prephenate => 3-(4-Hydroxyphenyl)pyruvate + CO2 + NADH in the cytosol. Prephenate dehydrogenase (EC 1.3.1.12), encoded by WP_067734729.1 or WP_067737735.1 or WP_084384729.1.
- H+ + Prephenate => CO2 + H2O + Phenylpyruvate in the cytosol. Prephenate dehydratase (EC 4.2.1.91), encoded by WP_067734709.1.

Subsystem: Tyrosine, Tryptophan, and Phenylalanine Metabolism